A KEGG organism pathway
Organism: Thermofilum pendens (Prokaryotes > Archaea > Thermoproteota > Thermofilum)
Projected from a reference pathway through KEGG orthologs, so not all of it need apply to this organism.

[Reactions]
  Lactosylceramide => Glucosylceramide. Lactosylceramide + H2O <=> Glucosylceramide + D-Galactose (R03355, EC 3.2.1.23). Catalysed by beta-galactosidase: Tpen_1675, Tpen_1110.
  Gangliotriaosylceramide-II3 sulfate => Lactosylceramide sulfate. Gangliotriaosylceramide-II3 sulfate + H2O <=> Lactosylceramide sulfate + N-Acetyl-D-galactosamine (R12963, EC 3.2.1.52). Catalysed by hexosaminidase: Tpen_1297.
  Globoside => alpha-D-Galactosyl-(1->4)-beta-D-galactosyl-(1->4)-beta-D-glucosyl-(1<->1)-ceramide. alpha-D-Galactosyl-(1->4)-beta-D-galactosyl-(1->4)-beta-D-glucosyl-(1<->1)-ceramide + N-Acetyl-D-galactosamine <=> Globoside + H2O (R04184, EC 3.2.1.52). Catalysed by hexosaminidase: Tpen_1297.
  N-Acetyl-D-galactosaminyl-(N-acetylneuraminyl)-D-galactosyl-D-glucosylceramide => GM3. N-Acetyl-D-galactosaminyl-(N-acetylneuraminyl)-D-galactosyl-D-glucosylceramide + H2O <=> GM3 + N-Acetyl-D-galactosamine (R04586, EC 3.2.1.52). Catalysed by hexosaminidase: Tpen_1297.
  GA2 => Lactosylceramide. GA2 + H2O <=> Lactosylceramide + N-Acetyl-D-galactosamine (R03492, EC 3.2.1.52). Catalysed by hexosaminidase: Tpen_1297.

Name of this pathway: Sphingolipid metabolism - Thermofilum pendens
KEGG pathway tpe00600
Class: Metabolism > Lipid metabolism
